Clusters of the STRING functional association network
Organism: Arabidopsis thaliana

CDP-alcohol phosphatidyltransferase, and Phosphatidate cytidylyltransferase: CDS1, PGPS1, PIS1, CLS, CDS4, T20N10_180, PGPS2
Diacylglycerol kinase activity, and Phosphatidylinositol-specific phospholipase C, X domain: DGK6, DGK7, PLC6, Q9LT86_ARATH, T11I11.160, PLDGAMMA3
Phospholipid/glycerol acyltransferase, and Alditol phosphate metabolic process: GPDHC1, GPAT6, ATS1, GPAT8, GPAT9, LPAT1, LPAT2, GLY1, GPAT2, LPAT5, GPAT7, GLPK, F17A17.3, F22K18.70, DHAPRD, GPAT1, NPC3, SDP6, LPAT3, GPAT3
Phospholipid/glycerol acyltransferase: GPDHC1, GPAT8, GPAT9, LPAT1, LPAT2, GPAT2, LPAT5, GPAT7, GPAT1, NPC3, LPAT3
Lysophosphatidic acid acyltransferase activity: GPAT9, LPAT1, LPAT2, LPAT5, LPAT3
glycerol-3-phosphate O-acyltransferase activity, and sn-2-glycerol-3-phosphate omega-OH-C22:0-CoA acyl transferase activity: GPAT6, ATS1, F22K18.70, DHAPRD, GPAT3
Triglyceride lipase activity, and Dolichyldiphosphatase activity: LPPE1, F4JFU8_ARATH, LIP1-2, CXE16, SDP1L
Monogalactosyldiacylglycerol (MGDG) synthase, and Digalactosyldiacylglycerol synthase 1/2: MGD1, MGD2, DGD2, SFR2, DGD1, MGD3
Phosphatidylcholine biosynthetic process, and Glycerophospholipid catabolic process: F4J010_ARATH, CCT2, EMB1187, AAPT2, GDPD3, F1O17.1, NMT2, NMT3, GDPD5, GDPD2, NMT1, CK1, GDPD6, GDPD1, F17A8.110, CCT1-2, PECT1
CDP-choline pathway, and Phosphoethanolamine N-methyltransferase: CCT2, F1O17.1, NMT2, NMT3, CK1, F17A8.110, CCT1-2
Glycerophospholipid catabolic process, and Glycerophospholipid catabolism: F4J010_ARATH, GDPD5, GDPD2, GDPD6, GDPD1
Inositol phosphate metabolism: MTM1, MTM2, PI4KG1, PI4KB2, IP5P7, FAB1A, DGK1, PLC1, PLC2, PLC3, PIP5K1, SAC6, SAC9, SAC4, SAC3, SAC1, IP5P1, IP5P15, PIS2, SAL3, PTEN2B, PIP5K2, SAC5, PIP5K8, PLC4, PLC5, SAC2, SAC8, SAC7, PI4KA2, PTEN1, PI4KB1, IP5P2, PIP5K10, PTEN2A, FAB1B, PLC7, RABE1D, PIP5K11, PIP5K4, PIP5K5, FAB1C, PIP5K7, PI4KA1, IP5P13, FAB1D, VAC14
Inositol phosphate metabolism: MTM1, MTM2, PI4KB2, FAB1A, DGK1, PLC1, PLC2, PLC3, SAC6, SAC4, SAC3, SAC1, IP5P1, PIS2, SAL3, PTEN2B, SAC5, PIP5K8, PLC4, PLC5, SAC2, SAC8, SAC7, PI4KA2, PTEN1, PI4KB1, IP5P2, PIP5K10, PTEN2A, FAB1B, PLC7, PIP5K11, PIP5K5, FAB1C, PI4KA1, FAB1D, VAC14
Phosphatidylinositol signaling system: MTM1, MTM2, PI4KB2, DGK1, PLC1, PLC2, PLC3, SAC6, IP5P1, PIS2, SAL3, PTEN2B, PIP5K8, PLC4, PLC5, SAC8, SAC7, PI4KA2, PTEN1, PI4KB1, IP5P2, PIP5K10, PTEN2A, PLC7, PIP5K11, PIP5K5, PI4KA1
Mixed, incl. Phosphatidylinositol kinase, and PTEN, phosphatase domain: PI4KB2, PLC3, SAC6, PIS2, PTEN2B, PIP5K8, SAC8, SAC7, PI4KA2, PTEN1, PI4KB1, PIP5K10, PTEN2A, PIP5K11, PIP5K5, PI4KA1
Phosphatidylinositol kinase, and PTEN, phosphatase domain: PI4KB2, SAC6, PIS2, PTEN2B, SAC8, SAC7, PI4KA2, PTEN1, PI4KB1, PTEN2A, PI4KA1
Phosphatidylinositol kinase, and CDP-diacylglycerol-inositol 3-phosphatidyltransferase activity: PI4KB2, PIS2, SAC7, PI4KA2, PI4KB1, PI4KA1
Mixed, incl. Phosphoinositide-specific phospholipase C, efhand-like, and Myotubularin family: MTM1, MTM2, DGK1, PLC1, PLC2, IP5P1, SAL3, PLC4, PLC5, IP5P2, PLC7
Myotubularin family, and Phosphoinositide-specific phospholipase C, efhand-like: MTM1, MTM2, DGK1, PLC1, PLC4, PLC5
Inositol tetrakisphosphate phosphatase activity, and Phosphoinositide-specific phospholipase C, efhand-like: PLC2, IP5P1, SAL3, IP5P2, PLC7
Synthesis of PIPs at the late endosome membrane: FAB1A, SAC4, SAC3, SAC1, SAC5, SAC2, FAB1B, FAB1C, FAB1D, VAC14
Hypusine synthesis from eIF5A-lysine: Q8VZW6_ARATH, Q94K48_ARATH, DHS, F7K15_110, ELF5A-1
Synthesis of PIPs at the late endosome membrane: FAB1A, SAC4, SAC3, FAB1D, VAC14
Inositol 5-phosphatase, and Phosphatidylinositol-4-phosphate 5-kinase, plant: IP5P7, PIP5K1, SAC9, IP5P15, PIP5K7, IP5P13
Inositol metabolic process, and Inositol polyphosphate kinase: VIP1, SAL2, ITPK4, ITPK2, MIOX2, F2E2.17, IPS2, SAL1, VIP2-2, T4M14.4, IPK1, F21M12.26, IMPL1, IPK2b, IPS3, IPK2a, VTC4, ITPK1, ITPK3
Inositol tetrakisphosphate kinase activity, and Histidine phosphatase superfamily, clade-2: VIP1, ITPK2, F2E2.17, VIP2-2, T4M14.4, IPK1, F21M12.26, IPK2b, IPK2a, ITPK1, ITPK3
Inositol tetrakisphosphate kinase activity: ITPK2, T4M14.4, IPK1, IPK2b, IPK2a, ITPK1
Inositol biosynthetic process: IPS2, SAL1, IMPL1, IPS3, VTC4
Diacylglycerol acyltransferase, and Acyl-CoA desaturase: F1C9.19, MEE6.20, F4JDQ6_ARATH, T21E18.15, ADS3.2, T22N19_120
Mixed, incl. Protein of unknown function DUF3511, and Pseudouridine synthase, RsuA/RluB/E/F, catalytic domain: AT3G57465, F27F23.23, T8K22.4, Q9ASZ4_ARATH, F28P22.9, T5C2_40
Peptidase M28, and Cysteine-rich and transmembrane domain-containing protein 1-like: T1F15.12, AT4G32342, WIH3, K9L2.19, F10A2.10
Mostly uncharacterized, incl. Synthesis of PI, and Transcription factor AIG1-like: F4L23.3, F4JEP8_ARATH, F4JNL2_ARATH, VAMP723, MLO3, UBP21, F12A21.23, BHLH107, F18O21_250, F18L15.90, F12P19.15
Mixed, incl. Transcription factor AIG1-like, and Mlo family: VAMP723, MLO3, BHLH107, F18O21_250, F18L15.90, F12P19.15
Sphingolipid metabolic process, and Sterol desaturase Scs7: UGNT1, SPHK2, NCER1, F14M2.16, T29M8.13, F6F22.9, F4JD24_ARATH, F4JF53_ARATH, F28M11.3, TSC10B, NCER3, AT5G24750, GLTP1, LCKB2, TSC10A, NCER2, SLD2, LOH1, CERK, GINT1, IPUT1, SPHK1, SBH1, LCB1, ACER, SBH2, DPL1, F6F3.4, LAG1, LAG2, LCB2a, LPPD, LCB2b, IPCS1, IPCS2, ADS2, FAH2, DES-1-LIKE, SLD1
Sphingolipid metabolic process: SPHK2, NCER1, F14M2.16, T29M8.13, F4JF53_ARATH, F28M11.3, TSC10B, NCER3, LCKB2, TSC10A, NCER2, SLD2, LOH1, CERK, SPHK1, SBH1, LCB1, ACER, SBH2, DPL1, F6F3.4, LAG1, LAG2, LCB2a, LPPD, LCB2b, IPCS1, IPCS2, ADS2, FAH2, DES-1-LIKE, SLD1
Sphingolipid metabolism, and Sphingolipid delta-8 desaturase activity: SPHK2, NCER1, F14M2.16, F4JF53_ARATH, F28M11.3, TSC10B, NCER3, LCKB2, TSC10A, NCER2, SLD2, LOH1, CERK, SPHK1, SBH1, LCB1, ACER, SBH2, DPL1, LAG2, LCB2a, LPPD, ADS2, FAH2, DES-1-LIKE, SLD1
Sphingolipid metabolism: SPHK2, NCER1, F14M2.16, F4JF53_ARATH, F28M11.3, TSC10B, NCER3, TSC10A, NCER2, CERK, SBH1, LCB1, ACER, LCB2a, DES-1-LIKE
Sphingoid metabolic process: SPHK2, NCER1, F4JF53_ARATH, TSC10B, TSC10A, SBH1, LCB1, ACER, LCB2a, DES-1-LIKE
C-palmitoyltransferase activity, and 3-keto-sphinganine metabolic process: F4JF53_ARATH, TSC10B, TSC10A, LCB1, LCB2a
Sphingoid biosynthetic process, and Ceramidase: SPHK2, NCER1, SBH1, ACER, DES-1-LIKE
